FAD biosynthesis in Burkholderia mayonis

Class: Cofactor biosynthesis. Proteins placed by automatic annotation (unreviewed entries).

Sub-pathway: FAD from FMN
Step 1 of 1: FAD synthase (EC 2.7.7.2); riboflavin kinase (EC 2.7.1.26). Genes: WS70_04575 (A0A1B4FC03)
  FMN + ATP + H(+) = FAD + diphosphate [RHEA:17237]
  riboflavin + ATP = FMN + ADP + H(+) [RHEA:14357]
